# Degradation of flavonoids - Nocardia tengchongensis
KEGG pathway ntc00946
Organism: Nocardia tengchongensis (Prokaryotes > Bacteria > Actinomycetota > Nocardia)
Genes are placed on KEGG's reference pathway by orthology. The organism may not use every step.
Class: Metabolism > Biosynthesis of other secondary metabolites

Reactions
* Daidzin => Daidzein. Daidzin + H2O <=> Daidzein + beta-D-Glucose (R13051, EC 3.2.1.21). Catalysed by beta-glucosidase: KHQ06_19955; beta-glucosidase: KHQ06_00865, KHQ06_11675, KHQ06_13795, KHQ06_19740, KHQ06_24920, KHQ06_24925, KHQ06_37340.
* Genistin => Genistein. Genistin + H2O <=> Genistein + beta-D-Glucose (R13052, EC 3.2.1.21). Catalysed by beta-glucosidase: KHQ06_19955; beta-glucosidase: KHQ06_00865, KHQ06_11675, KHQ06_13795, KHQ06_19740, KHQ06_24920, KHQ06_24925, KHQ06_37340.
* Isoquercitrin => Quercetin. Isoquercitrin + H2O <=> Quercetin + beta-D-Glucose (R13065, EC 3.2.1.21). Catalysed by beta-glucosidase: KHQ06_19955; beta-glucosidase: KHQ06_00865, KHQ06_11675, KHQ06_13795, KHQ06_19740, KHQ06_24920, KHQ06_24925, KHQ06_37340.
* Naringenin 7-O-beta-D-glucoside => Naringenin. Naringenin 7-O-beta-D-glucoside + H2O <=> Naringenin + beta-D-Glucose (R13081, EC 3.2.1.21). Catalysed by beta-glucosidase: KHQ06_19955; beta-glucosidase: KHQ06_00865, KHQ06_11675, KHQ06_13795, KHQ06_19740, KHQ06_24920, KHQ06_24925, KHQ06_37340.
